Organism: Paenirhodobacter populi. Proteins placed by automatic annotation (unreviewed entries).

Sub-pathway: UDP from UMP (UMPK route)
Step 1 of 1: UMP kinase (EC 2.7.4.22). Genes: pyrH (D2T33_02415, A0A443J2X4)
  UMP + ATP = UDP + ADP [RHEA:24400]

Sub-pathway: CTP from UDP
Step 2 of 2: CTP synthase (glutamine hydrolyzing) (EC 6.3.4.2). Genes: pyrG (D2T33_05900, A0A443IYQ1)
  UTP + L-glutamine + ATP + H2O = CTP + L-glutamate + ADP + phosphate + 2 H(+) [RHEA:26426]
  L-glutamine + H2O = L-glutamate + NH4(+) [RHEA:15889]
  UTP + NH4(+) + ATP = CTP + ADP + phosphate + 2 H(+) [RHEA:16597]

Pathway: CTP biosynthesis via de novo pathway (pyrimidine metabolism) in Paenirhodobacter populi.
